Organism: Renibacterium salmoninarum ATCC 33209, genome GCF_000018885.1 (Actinomycetota); 3 of 3 orthologous groups of one pathway present.

- LipA, Lipoate synthase (COG0320; EC 2.8.1.8): RSAL33209_RS10815 (WP_041685626.1, 330 aa)
  [[Fe-S] cluster scaffold protein carrying a second [4Fe-4S](2+) cluster] + N(6)-octanoyl-L-lysyl-[protein] + 2 oxidized [2Fe-2S]-[ferredoxin] + 2 S-adenosyl-L-methionine + 4 H(+) = [[Fe-S] cluster scaffold protein] + N(6)-[(R)-dihydrolipoyl]-L-lysyl-[protein] + 4 Fe(3+) + 2 hydrogen sulfide + 2 5'-deoxyadenosine + 2 L-methionine + 2 reduced [2Fe-2S]-[ferredoxin]
- LipB, Lipoate-protein ligase B (COG0321; EC 2.3.1.181): RSAL33209_RS10810 (WP_012245831.1, 233 aa)
  octanoyl-[ACP] + L-lysyl-[protein] = N(6)-octanoyl-L-lysyl-[protein] + holo-[ACP] + H(+)
- LplA, Lipoate-protein ligase A (COG0095; EC 6.3.1.20): RSAL33209_RS09235 (WP_049759086.1, 352 aa), RSAL33209_RS15340 (WP_012246826.1, 228 aa)
  L-lysyl-[lipoyl-carrier protein] + (R)-lipoate + ATP = N(6)-[(R)-lipoyl]-L-lysyl-[lipoyl-carrier protein] + AMP + diphosphate + H(+)

Pathway or system: Lipoate biosynthesis.
